AGORA2 Yersinia frederiksenii ATCC 33641: Unassigned
Organism: Yersinia frederiksenii ATCC 33641
5 reactions and 4 genes.

reaction | equation | compartment | EC | gene rule | PMID
r0318i: Propanoate:CoA ligase (AMP-forming) irreversible | ATP + H+ + Propionate → Propinol adenylate + Diphosphate | cytosol | - | g.1009.peg.2883 | -
r0220: Propinol Adenylate:Coa Ligase (AMP-Forming) Ec:6.2.1.17 Ec:6.2.1.1 | Propinol adenylate + CoA ⇌ AMP + H+ + Propanoyl-CoA | cytosol | 6.2.1.17 | g.1009.peg.2883 | -
r0339: ATP:(R)-Glycerate 3-Phosphotransferase Ec:2.7.1.31 | ATP + D-glycerate → 3-Phospho-D-glycerate + ADP + H+ | cytosol | 2.7.1.31 | g.1009.peg.2644 or g.1009.peg.4314 | -
r0422: Isocitrate:NADP+ Oxidoreductase (Decarboxylating) Ec:1.1.1.42 | Isocitrate + NADP+ ⇌ oxalatosuccinate(3-) + H+ + NADPH | cytosol | 1.1.1.42 | g.1009.peg.2854 | -
r0082: Oxalosuccinate:NADP+ Oxidoreductase (Decarboxylating) Ec:1.1.1.42 | oxalatosuccinate(3-) + H+ → 2-Oxoglutarate + CO2 | cytosol | 1.1.1.42 | g.1009.peg.2854 | -

Genes: g.1009.peg.2854, g.1009.peg.2883, g.1009.peg.2644, g.1009.peg.4314